Starch and sucrose metabolism in Jiangella alkaliphila DSM 45079
Subsystem of EMBL GEMs Jiangella alkaliphila DSM 45079, a genome-scale metabolic model of Jiangella alkaliphila DSM 45079. It holds 3 reactions and 6 genes.
The model file names no subsystems; reactions are grouped by the subsystem or pathway that their identifiers have in BiGG, VMH, KEGG or MetaCyc, so a group may be only a fragment of its pathway.

- H2O + Cellobiose -> 2 D-Glucose in the cytosol. Beta-glucosidase (EC 3.2.1.74), encoded by WP_046769883.1 or WP_046770444.1.
- H2O + Maltose -> 2 D-Glucose in the cytosol. Alpha glucosidase (EC 3.2.1.20), encoded by WP_046768703.1 or WP_052762948.1 or WP_052763112.1.
- Maltose + Phosphate -> D-Glucose + Beta D Glucose 1 phosphate in the cytosol. Maltose phosphorylase (EC 2.4.1.8), encoded by WP_046768638.1.